Organism: Camelus ferus. Proteins placed by automatic annotation (unreviewed entries).

Sub-pathway: D-ribose 5-phosphate from beta-D-ribopyranose
Step 2 of 2: ribokinase (EC 2.7.1.15). Genes: RBKS (A0A8B6YNR6)
  D-ribose + ATP = D-ribose 5-phosphate + ADP + H(+) [RHEA:13697]

Pathway: D-ribose degradation (carbohydrate metabolism) in Camelus ferus.
